phosphopantothenate biosynthesis I

Organism: Brassica rapa ssp. Pekinensis
Source: ChinesecabbageCyc enzyme list, placed on PMN pathways by enzyme name (computationally predicted pathway/genome database)

Reaction steps:
1. a 5,10-methylenetetrahydrofolate + 3-methyl-2-oxobutanoate + H2O => 2-dehydropantoate + a tetrahydrofolate (EC 2.1.2.11; 3-CH3-2-OXOBUTANOATE-OH-CH3-XFER-RXN)
   enzyme: 3-methyl-2-oxobutanoate hydroxymethyltransferase, encoded by BRAA09G052920.3.5C, BRAA07G025500.3.5C
2. 2-dehydropantoate + NADPH + H+ => (R)-pantoate + NADP+ (EC 1.1.1.169; 2-DEHYDROPANTOATE-REDUCT-RXN)
   no enzyme is linked to this step in the database
3. β-alanine + (R)-pantoate + ATP => H+ + (R)-pantothenate + diphosphate + AMP (EC 6.3.2.1; PANTOATE-BETA-ALANINE-LIG-RXN)
   enzyme: pantothenate synthetase, encoded by BRAA06G036580.3.5C, BRAA02G041560.3.5C
4. (R)-pantothenate + ATP => H+ + (R)-4'-phosphopantothenate + ADP (EC 2.7.1.33; PANTOTHENATE-KIN-RXN)
   enzyme: pantothenate kinase, encoded by BRAA09G017880.3.5C, BRAA01G005880.3.5C, BRAA01G029050.3.5C, BRAA08G017680.3.5C

Genes (8): BRAA09G052920.3.5C, BRAA07G025500.3.5C, BRAA06G036580.3.5C, BRAA02G041560.3.5C, BRAA09G017880.3.5C, BRAA01G005880.3.5C, BRAA01G029050.3.5C, BRAA08G017680.3.5C

Identifier: PANTO-PWY
Synonyms: vitamin B5 biosynthesis
Pathway class: Phosphopantothenate Biosynthesis
Linked pathways: β-alanine -> β Alanine Biosynthesis; (R)-4'-phosphopantothenate -> coenzyme A biosynthesis I (prokaryotic); L-valine -> L-valine biosynthesis; (R)-4'-phosphopantothenate -> coenzyme A biosynthesis I (prokaryotic); 3-methyl-2-oxobutanoate -> L-valine biosynthesis
Evidence in the reference record: experimental

Summary (from the reference record of this pathway):
Pantothenate (vitamin B5) is the universal precursor for the synthesis of the 4'-phosphopantetheine moiety of coenzyme A and acyl carrier protein. Only plants and microorganisms can synthesize pantothenate de novo. In contrast to the bacterial biosynthesis of pantothenate (phosphopantothenate biosynthesis I), plant pathways for pantothenate formation are incomplete. Feeding studies in Pisum sativum leaf discs support the existence of a similar biosynthesis pathway of pantothenate via pantoate: when fed with [14C]valine, the radiolabel was incorporated into α-oxoisovalerate, oxopantoate and pantoate. A number of enzymes involved in pantothenate biosynthesis have recently been studied in Arabidopsis through complementation experiments using E.coli pantothenate biosynthetic mutants [PMID 14675432]. The origin of plant β-alanine is uncertain but appears to be different from that of bacteria which synthesize it from L-aspartate. Instead plants seem to produce β-alanine from a variety of other sources, like polyamines, uracil and propionate (see β-alanine biosynthesis II).
